# Nucleotide excision repair - Musa acuminata (dessert banana)
KEGG pathway mus03420
Organism: Musa acuminata (dessert banana) (Eukaryotes > Plants > Monocots > Banana family)
The steps and any description are KEGG's general ones. This genome's genes are matched to them by orthology.
Class: Genetic Information Processing > Replication and repair

Nucleotide excision repair (NER) is a mechanism to recognize and repair bulky DNA damage caused by compounds, environmental carcinogens, and exposure to UV-light. In humans hereditary defects in the NER pathway are linked to at least three diseases: xeroderma pigmentosum (XP), Cockayne syndrome (CS), and trichothiodystrophy (TTD). The repair of damaged DNA involves at least 30 polypeptides within two different sub-pathways of NER known as transcription-coupled repair (TCR-NER) and global genome repair (GGR-NER). TCR refers to the expedited repair of lesions located in the actively transcribed strand of genes by RNA polymerase II (RNAP II). In GGR-NER the first step of damage recognition involves XPC-hHR23B complex together with XPE complex (in prokaryotes, uvrAB complex). The following steps of GGR-NER and TCR-NER are similar.

Genes:
  103999832: DNA polymerase I A, chloroplastic-like isoform X1 [K02335; EC 2.7.7.7]
  103997828: DNA polymerase I A, chloroplastic-like [K02335; EC 2.7.7.7]
  103977230: RING-box protein 1a-like [K03868; EC 2.3.2.32]
  103981809: RING-box protein 1a [K03868; EC 2.3.2.32]
  103968770: RING-box protein 1a-like [K03868; EC 2.3.2.32]
  103987360: RING-box protein 1a-like [K03868; EC 2.3.2.32]
  103990942: cullin-4 [K10609]
  103982955: cullin-4-like isoform X1 [K10609]
  103993621: DNA damage-binding protein 1 [K10610]
  103972285: protein DAMAGED DNA-BINDING 2 [K10140]
  103995254: DNA repair protein RAD4 isoform X1 [K10838]
  103998014: ubiquitin receptor RAD23d-like [K10839]
  103983179: ubiquitin receptor RAD23b [K10839]
  103990580: ubiquitin receptor RAD23b-like [K10839]
  103984049: ubiquitin receptor RAD23d-like isoform X1 [K10839]
  103977575: ubiquitin receptor RAD23d-like isoform X1 [K10839]
  103998312: ubiquitin receptor RAD23b-like isoform X1 [K10839]
  103988493: DNA excision repair protein ERCC-8-like isoform X1 [K10570]
  103973674: protein CHROMATIN REMODELING 8 [K10841]
  103994701: UV-stimulated scaffold protein A homolog isoform X1 [K23720]
  103985434: DNA-directed RNA polymerase II subunit 1 [K03006; EC 2.7.7.6]
  103977408: DNA-directed RNA polymerase II subunit 1-like [K03006; EC 2.7.7.6]
  103999650: DNA-directed RNA polymerase II subunit RPB2 [K03010; EC 2.7.7.6]
  103998529: DNA-directed RNA polymerases II, IV and V subunit 3 [K03011]
  103996368: DNA-directed RNA polymerases IV and V subunit 4 isoform X1 [K03012]
  103982761: DNA-directed RNA polymerase II subunit 4 [K03012]
  103968748: DNA-directed RNA polymerases II and IV subunit 5A-like isoform X2 [K03013]
  103998406: DNA-directed RNA polymerase V subunit 5A-like [K03013]
  103973581: DNA-directed RNA polymerases II and IV subunit 5A [K03013]
  103982596: DNA-directed RNA polymerases II, IV and V subunit 6A-like isoform X1 [K03014]
  103979485: DNA-directed RNA polymerases II, IV and V subunit 6A-like [K03014]
  103975523: DNA-directed RNA polymerase II subunit RPB7 isoform X1 [K03015]
  103998751: DNA-directed RNA polymerases II, IV and V subunit 8B [K03016]
  103990533: DNA-directed RNA polymerases II, IV and V subunit 9A-like isoform X1 [K03017]
  103982853: DNA-directed RNA polymerases II, IV and V subunit 9A-like isoform X2 [K03017]
  103999780: DNA-directed RNA polymerases II, IV and V subunit 9A [K03017]
  103984610: DNA-directed RNA polymerases II, IV and V subunit 9A-like [K03017]
  103988947: DNA-directed RNA polymerase subunit 10-like protein isoform X2 [K03007]
  103989108: DNA-directed RNA polymerase subunit 10-like protein [K03007]
  103970171: DNA-directed RNA polymerases II, IV and V subunit 12 [K03009]
  103968487: DNA-directed RNA polymerases II, IV and V subunit 11-like [K03008]
  103987598: DNA-directed RNA polymerases II, IV and V subunit 11-like [K03008]
  103998232: cyclin-dependent kinase D-1-like isoform X1 [K02202; EC 2.7.11.22, 2.7.11.23]
  103977719: cyclin-dependent kinase D-1 isoform X1 [K02202; EC 2.7.11.22, 2.7.11.23]
  103976683: uncharacterized protein LOC103976683 isoform X2 [K10842]
  103987425: uncharacterized protein LOC103987425 [K10842]
  103998401: cyclin-H1-1 [K06634]
  103973317: DNA repair helicase XPB1-like [K10843; EC 5.6.2.4]
  103971675: DNA repair helicase XPD [K10844; EC 5.6.2.3]
  103983883: RNA polymerase II transcription factor B subunit 5 [K10845]
  103995750: probable RNA polymerase II transcription factor B subunit 1-1 [K03141]
  103976531: general transcription factor IIH subunit 2 [K03142]
  103991438: RNA polymerase II transcription factor B subunit 4 isoform X1 [K03143]
  103978675: RNA polymerase II transcription factor B subunit 2 isoform X1 [K03144]
  104000066: DNA repair protein UVH3 isoform X1 [K10846]
  103999191: replication protein A 70 kDa DNA-binding subunit A-like isoform X1 [K07466]
  103996901: replication protein A 70 kDa DNA-binding subunit A-like [K07466]
  103974419: replication protein A 70 kDa DNA-binding subunit A [K07466]
  103981427: replication protein A 70 kDa DNA-binding subunit B-like [K07466]
  104000590: replication protein A 32 kDa subunit A-like [K10739]
  103977331: replication protein A 32 kDa subunit A-like isoform X1 [K10739]
  103974821: replication protein A 32 kDa subunit B [K10739]
  103973824: replication protein A 14 kDa subunit-like [K10740]
  103976861: DNA repair endonuclease UVH1 isoform X1 [K10848; EC 3.1.-.-]
  103970985: DNA excision repair protein ERCC-1 isoform X1 [K10849]
  103977078: DNA polymerase delta catalytic subunit [K02327; EC 2.7.7.7]
  103972121: DNA polymerase delta small subunit isoform X1 [K02328]
  103987832: uncharacterized protein LOC103987832 isoform X1 [K03504]
  103970676: uncharacterized protein LOC103970676 [K03505]
  103986640: DNA polymerase delta subunit 4 [K03505]
  103998275: DNA polymerase epsilon catalytic subunit A-like [K02324; EC 2.7.7.7]
  103977600: DNA polymerase epsilon subunit B [K02325; EC 2.7.7.7]
  103993568: DNA polymerase epsilon subunit 3 [K02326; EC 2.7.7.7]
  103973820: uncharacterized protein LOC103973820 [K02326; EC 2.7.7.7]
  104000883: proliferating cell nuclear antigen [K04802]
  103990655: proliferating cell nuclear antigen-like [K04802]
  103981458: replication factor C subunit 1 isoform X1 [K10754]
  103982782: replication factor C subunit 2 [K10755]
  103979403: replication factor C subunit 2 [K10755]
  103970043: replication factor C subunit 3-like isoform X1 [K10756]
  103991482: replication factor C subunit 3 [K10756]
  103983730: replication factor C subunit 5-like [K10756]
  103983778: replication factor C subunit 5 [K10756]
  103974952: replication factor C subunit 3-like [K10756]
  103976989: DNA ligase 1-like [K10747; EC 6.5.1.1, 6.5.1.6, 6.5.1.7]
